Organism: Paradevosia tibetensis. Proteins placed by automatic annotation (unreviewed entries).

Sub-pathway: L-seryl-tRNA(Sec) from L-serine and tRNA(Sec)
Step 1 of 1: serine--tRNA ligase (EC 6.1.1.11). Genes: serS (FNA67_11415, A0A5B9DNP0)
  tRNA(Ser) + L-serine + ATP = L-seryl-tRNA(Ser) + AMP + diphosphate + H(+) [RHEA:12292]
  tRNA(Sec) + L-serine + ATP = L-seryl-tRNA(Sec) + AMP + diphosphate + H(+) [RHEA:42580]

Pathway: selenocysteinyl-tRNA(Sec) biosynthesis (aminoacyl-trna biosynthesis) in Paradevosia tibetensis.
